A KEGG organism pathway
Organism: Mesorhizobium mediterraneum (Prokaryotes > Bacteria > Alphaproteobacteria > Mesorhizobium)
The steps and any description are KEGG's general ones. This genome's genes are matched to them by orthology.

Interactions and regulation (reference wiring, genes placed by orthology)
* blaOXA inhibits beta-Lactam antibiotics.
* beta-Lactam antibiotics inhibits LRP31_08655 [mrcA]/LRP31_22635 [mrcA]/LRP31_26770 [mrcA], LRP31_17070 [ftsI] and the complex of LRP31_07090 [acrB] + LRP31_07095 [acrA] + LRP31_18900 [tolC].
* beta-Lactam antibiotics indirectly activates LRP31_28540 [oppA] group (LRP31_28540 [oppA], LRP31_28535 [oppB], LRP31_28530 [oppC], LRP31_28525 [oppF]).
* LRP31_28540 [oppA] group indirectly activates nagZ.

Genes
* nagZ (LRP31_18975): beta-N-acetylhexosaminidase [K01207; EC 3.2.1.52]
* LRP31_28540: peptide ABC transporter substrate-binding protein [K15580]
* LRP31_28535: ABC transporter permease subunit [K15581]
* LRP31_28530: ABC transporter permease subunit [K15582]
* LRP31_28525: ABC transporter ATP-binding protein [K10823, K15583]
* LRP31_07095: efflux RND transporter periplasmic adaptor subunit [K03585]
* LRP31_07090: efflux RND transporter permease subunit [K18138]
* LRP31_18900: TolC family outer membrane protein [K12340]
* LRP31_08655: penicillin-binding protein [K05366; EC 2.4.99.28, 3.4.16.4]
* LRP31_22635: penicillin-binding protein 1A [K05366; EC 2.4.99.28, 3.4.16.4]
* LRP31_26770: PBP1A family penicillin-binding protein [K05366; EC 2.4.99.28, 3.4.16.4]
* LRP31_17070: penicillin-binding protein 2 [K03587; EC 3.4.16.4]
* blaOXA (LRP31_19370): class D beta-lactamase [K17838; EC 3.5.2.6]

Name of this pathway: beta-Lactam resistance - Mesorhizobium mediterraneum
KEGG pathway mmei01501
Class: Human Diseases > Drug resistance: antimicrobial
